L-homocysteine biosynthesis in Propionivibrio dicarboxylicus

Class: Amino-acid biosynthesis. Proteins placed by automatic annotation (unreviewed entries).

Sub-pathway: L-homocysteine from S-adenosyl-L-homocysteine
Step 1 of 1: adenosylhomocysteinase (EC 3.13.2.1). Genes: ahcY (SAMN05660652_00196, A0A1G7VGT6)
  S-adenosyl-L-homocysteine + H2O = L-homocysteine + adenosine [RHEA:21708]
